GDP-alpha-D-mannose biosynthesis in Micromonospora inositola

Class: Nucleotide-sugar biosynthesis. Proteins placed by automatic annotation (unreviewed entries).

Other members. Genes: GA0070613_1212 (A0A1C5HFN9)
